MapMan bin: RNA processing > pre-mRNA splicing > U12-type-intron-specific minor spliceosome > U11 small nuclear ribonucleoprotein particle (snRNP) > protein factor (U11-59K)
Species: Musa acuminata
Database: MapMan bin assignment (PLAZA 5.0)
Identifier: 16.2.4.1.3
Parent bin: RNA processing > pre-mRNA splicing > U12-type-intron-specific minor spliceosome > U11 small nuclear ribonucleoprotein particle (snRNP)

Genes assigned to this bin (2):
- Ma09_g27080
- Ma09_g29510
